Gene list: GONG_MIR166
Species: Gossypium raimondii
Database: PlantGSEA
Description: Predicted targets of miR166

Genes (16):
- Gorai.009G136800
- Gorai.004G240800
- Gorai.002G240500
- Gorai.008G168000
- Gorai.010G105900
- Gorai.004G127700
- Gorai.005G137400
- Gorai.006G155600
- Gorai.003G142200
- Gorai.005G261300
- Gorai.012G085500
- Gorai.005G040300
- Gorai.007G038900
- Gorai.013G138500
- Gorai.011G004200
- Gorai.004G229400
